Organism: Phaeodactylibacter xiamenensis. Proteins placed by automatic annotation (unreviewed entries).

Other members. Genes: IX84_28650 (A0A098RZZ3)

Pathway: staphyloxanthin biosynthesis (carotenoid biosynthesis) in Phaeodactylibacter xiamenensis.
